EMBL GEMs Enterococcus aquimarinus DSM 17690: Threonine and Lysine Metabolism
Organism: Enterococcus aquimarinus DSM 17690
13 reactions and 12 genes.
The model file names no subsystems; reactions are grouped by the subsystem or pathway that their identifiers have in BiGG, VMH, KEGG or MetaCyc, so a group may be only a fragment of its pathway.

reaction | equation | compartment | EC | gene rule | PMID
ASPK: Aspartate kinase | L-Aspartate + ATP ⇌ 4-Phospho-L-aspartate + ADP | cytosol | 2.7.2.4 | WP_071874317.1 | -
ASAD: Aspartate-semialdehyde dehydrogenase | L-Aspartate 4-semialdehyde + NADP+ + Phosphate ⇌ 4-Phospho-L-aspartate + H+ + NADPH | cytosol | 1.2.1.11 | WP_071875755.1 | -
ATHRDHr: L-allo-threonine dehydrogenase | L-Allo-threonine + NADP+ ⇌ L-2-Amino-3-oxobutanoate + H+ + NADPH | cytosol | 1.1.1.381 | WP_071873785.1 | -
HSDy: Homoserine dehydrogenase (NADPH) | L-Homoserine + NADP+ ⇌ L-Aspartate 4-semialdehyde + H+ + NADPH | cytosol | 1.1.1.3 | WP_071874180.1 | -
DHDPS: Dihydrodipicolinate synthase | L-Aspartate 4-semialdehyde + Pyruvate → 2,3-Dihydrodipicolinate + H+ + 2 H2O | cytosol | - | WP_071874792.1 | -
DHDPRy: Dihydrodipicolinate reductase (NADPH) | 2,3-Dihydrodipicolinate + H+ + NADPH → NADP+ + 2,3,4,5-Tetrahydrodipicolinate | cytosol | 1.3.1.26 | WP_071874791.1 | -
THDPS: Tetrahydrodipicolinate succinylase | H2O + Succinyl-CoA + 2,3,4,5-Tetrahydrodipicolinate → CoA + N-Succinyl-2-L-amino-6-oxoheptanedioate | cytosol | 2.3.1.117 | - | -
SDPTA: Succinyldiaminopimelate transaminase | 2-Oxoglutarate + N-Succinyl-LL-2,6-diaminoheptanedioate ⇌ L-Glutamate + N-Succinyl-2-L-amino-6-oxoheptanedioate | cytosol | 2.6.1.17 | WP_071874392.1 | -
HSK: Homoserine kinase | ATP + L-Homoserine → ADP + H+ + O-Phospho-L-homoserine | cytosol | 2.7.1.39 | WP_071874179.1 | -
THRS: Threonine synthase | H2O + O-Phospho-L-homoserine → Phosphate + L-Threonine | cytosol | 4.2.3.1 | WP_071873749.1 | -
SDPDS: Succinyl-diaminopimelate desuccinylase | H2O + N-Succinyl-LL-2,6-diaminoheptanedioate → LL-2,6-Diaminoheptanedioate + Succinate | cytosol | 3.5.1.18 | WP_071873879.1 or WP_071874246.1 | -
DAPE: Diaminopimelate epimerase | LL-2,6-Diaminoheptanedioate ⇌ Meso-2,6-Diaminoheptanedioate | cytosol | 5.1.1.7 | - | -
DAPDC: Diaminopimelate decarboxylase | Meso-2,6-Diaminoheptanedioate + H+ → CO2 + L-Lysine | cytosol | 4.1.1.20 | WP_071874793.1 | -